4-amino-4-deoxy-beta-L-arabinose-lipid A biosynthesis in Klebsiella terrigena

Class: Lipopolysaccharide metabolism. Proteins placed by automatic annotation (unreviewed entries).

Other members. Genes: arnT (NCTC9997_00583, A0A7Z8Z5D4)
